Protein modification > acetylation > NatB N-terminal acetylase complex > auxiliary component NAA25
Gossypium hirsutum, MapMan bin assignment (PLAZA 5.0)

Identifier: 18.2.2.2
Parent bin: Protein modification > acetylation > NatB N-terminal acetylase complex

Genes assigned to this bin (2):
- Gohir.A05G109100
- Gohir.D05G109200
